A KEGG organism pathway
Organism: Lutibacter profundi (Prokaryotes > Bacteria > Bacteroidota > Lutibacter)
Derived from the reference map by orthology, which does not show that the pathway is active here.

Reactions:
* L-Glutamate <=> Ammonia + 2-Oxoglutarate. L-Glutamate + NADP+ + H2O <=> 2-Oxoglutarate + Ammonia + NADPH + H+ (R00248, EC 1.4.1.13, 1.4.1.4). Catalysed by glutamate dehydrogenase (NADP+): Lupro_08435, Lupro_08445; glutamate synthase (NADPH) large chain: Lupro_04285; glutamate synthase (NADPH) small chain: gltD (Lupro_04290), Lupro_06405.
* L-Glutamine + 2-Oxoglutarate => L-Glutamate. 2 L-Glutamate + NADP+ <=> L-Glutamine + 2-Oxoglutarate + NADPH + H+ (R00114, EC 1.4.1.13). Catalysed by glutamate synthase (NADPH) large chain: Lupro_04285; glutamate synthase (NADPH) small chain: gltD, Lupro_06405.
* L-Glutamate => L-Glutamine. ATP + L-Glutamate + Ammonia <=> ADP + Orthophosphate + L-Glutamine (R00253, EC 6.3.1.2). Catalysed by glutamine synthetase: Lupro_11985.
* L-Glutamine => Ammonia + L-Glutamate. L-Glutamine + H2O <=> L-Glutamate + Ammonia (R00256, EC 3.5.1.2, 6.3.5.5). Catalysed by glutaminase: Lupro_02195; carbamoyl-phosphate synthase large subunit: Lupro_00430, Lupro_02635; carbamoyl-phosphate synthase small subunit: Lupro_04945.
* L-Glutamine => Carbamoyl phosphate. 2 ATP + L-Glutamine + HCO3- + H2O <=> 2 ADP + Orthophosphate + L-Glutamate + Carbamoyl phosphate (R00575, EC 6.3.5.5). Catalysed by carbamoyl-phosphate synthase large subunit: Lupro_00430, Lupro_02635; carbamoyl-phosphate synthase small subunit: Lupro_04945.
* 2-Oxoglutaramate => 2-Oxoglutarate. 2-Oxoglutaramate + H2O <=> 2-Oxoglutarate + Ammonia (R00269, EC 3.5.1.3). Catalysed by omega-amidase: Lupro_09525.
* L-Glutamine => D-Glucosamine 6-phosphate. L-Glutamine + D-Fructose 6-phosphate <=> L-Glutamate + D-Glucosamine 6-phosphate (R00768, EC 2.6.1.16). Catalysed by glutamine---fructose-6-phosphate transaminase (isomerizing): Lupro_08090.
* L-Glutamine => 5-Phosphoribosylamine. 5-Phosphoribosylamine + Diphosphate + L-Glutamate <=> L-Glutamine + 5-Phospho-alpha-D-ribose 1-diphosphate + H2O (R01072, EC 2.4.2.14). Catalysed by amidophosphoribosyltransferase: Lupro_07770.
* (S)-1-Pyrroline-5-carboxylate <=> L-Glutamate. (S)-1-Pyrroline-5-carboxylate + NAD+ + 2 H2O <=> L-Glutamate + NADH + H+ (R00707, EC 1.2.1.88). Catalysed by 1-pyrroline-5-carboxylate dehydrogenase: Lupro_06965.
* (S)-1-Pyrroline-5-carboxylate <=> L-Glutamate. (S)-1-Pyrroline-5-carboxylate + NADP+ + 2 H2O <=> L-Glutamate + NADPH + H+ (R00708, EC 1.2.1.88). Catalysed by 1-pyrroline-5-carboxylate dehydrogenase: Lupro_06965.
* Pyruvate => L-Alanine. L-Alanine + NAD+ + H2O <=> Pyruvate + Ammonia + NADH + H+ (R00396, EC 1.4.1.1). Catalysed by alanine dehydrogenase: Lupro_01635.
* 2-Oxosuccinamate => Oxaloacetate. 2-Oxosuccinamate + H2O <=> Oxaloacetate + Ammonia (R00348, EC 3.5.1.3). Catalysed by omega-amidase: Lupro_09525.
* L-Aspartate <=> Oxaloacetate. L-Aspartate + 2-Oxoglutarate <=> Oxaloacetate + L-Glutamate (R00355, EC 2.6.1.1). Catalysed by aspartate aminotransferase: Lupro_03375, Lupro_06985.
* L-Aspartate => Oxaloacetate. L-Aspartate + H2O + Oxygen <=> Oxaloacetate + Ammonia + Hydrogen peroxide (R00357, EC 1.4.3.16). Catalysed by L-aspartate oxidase: Lupro_05930.
* L-Asparagine => L-Aspartate. L-Asparagine + H2O <=> L-Aspartate + Ammonia (R00485, EC 3.5.1.1). Catalysed by L-asparaginase: Lupro_10250; L-asparaginase / beta-aspartyl-peptidase: Lupro_13040.
* L-Aspartate <=> D-Aspartate (R00491, EC 5.1.1.13). Catalysed by aspartate racemase: Lupro_03245.
* L-Aspartate <=> L-Asparagine. ATP + L-Aspartate + L-Glutamine + H2O <=> AMP + Diphosphate + L-Asparagine + L-Glutamate (R00578, EC 6.3.5.4). Catalysed by asparagine synthase (glutamine-hydrolysing): asnB (Lupro_11645), Lupro_11850.
* L-Aspartate => N6-(1,2-Dicarboxyethyl)-AMP. GTP + IMP + L-Aspartate <=> GDP + Orthophosphate + N6-(1,2-Dicarboxyethyl)-AMP (R01135, EC 6.3.4.4). Catalysed by adenylosuccinate synthase: Lupro_01550.
* N6-(1,2-Dicarboxyethyl)-AMP => Fumarate. N6-(1,2-Dicarboxyethyl)-AMP <=> Fumarate + AMP (R01083, EC 4.3.2.2). Catalysed by adenylosuccinate lyase: Lupro_04040.
* L-Aspartate => N-Carbamoyl-L-aspartate. Carbamoyl phosphate + L-Aspartate <=> Orthophosphate + N-Carbamoyl-L-aspartate (R01397, EC 2.1.3.2). Catalysed by aspartate carbamoyltransferase catalytic subunit: Lupro_04740.
* L-Aspartate => N-(L-Arginino)succinate. ATP + L-Citrulline + L-Aspartate <=> AMP + Diphosphate + N-(L-Arginino)succinate (R01954, EC 6.3.4.5). Catalysed by argininosuccinate synthase: Lupro_10870.
* N-(L-Arginino)succinate => Fumarate. N-(L-Arginino)succinate <=> Fumarate + L-Arginine (R01086, EC 4.3.2.1). Catalysed by argininosuccinate lyase: Lupro_10915.

This pathway is Alanine, aspartate and glutamate metabolism - Lutibacter profundi.
KEGG pathway lut00250
Class: Metabolism > Amino acid metabolism
